Organism: Niabella soli DSM 19437, genome GCF_000243115.2 (Bacteroidota); 10 of 18 orthologous groups of one pathway present.

- GlpA, Glycerol-3-phosphate dehydrogenase (COG0578; EC 1.1.5.3): NIASO_RS14235 (WP_008586905.1, 524 aa)
- GpsA, Glycerol-3-phosphate dehydrogenase (COG0240; EC 1.1.1.94): NIASO_RS17910 (WP_008588316.1, 346 aa)
- LldD, Isopentenyl-diphosphate delta-isomerase (COG1304; EC 5.3.3.2): NIASO_RS18720 (WP_025299145.1, 385 aa)
- Dxr, 1-deoxy-D-xylulose 5-phosphate reductoisomerase (COG0743; EC 1.1.1.267): NIASO_RS18915 (WP_008582622.1, 389 aa)
- IspA, Geranylgeranyl pyrophosphate synthase (COG0142; EC 2.5.1.10): NIASO_RS04215 (WP_008583233.1, 321 aa), NIASO_RS17500 (WP_008588149.1, 320 aa)
- IspD, 2-C-methyl-D-erythritol 4-phosphate cytidylyltransferase (COG1211; EC 2.7.7.60): NIASO_RS01505 (WP_025298607.1, 222 aa)
- IspE, 4-diphosphocytidyl-2-C-methyl-D-erythritol 2-phosphate synthase (COG1947; EC 2.7.1.148): NIASO_RS05030 (WP_008582958.1, 279 aa)
- IspF, 2-C-methyl-D-erythritol 2,4-cyclodiphosphate synthase (COG0245; EC 4.6.1.12): NIASO_RS11050 (WP_008585812.1, 159 aa)
- IspG, 4-hydroxy-3-methylbut-2-enyl diphosphate synthase IspG/GcpE (COG0821; EC 1.17.7.1;EC 1.17.7.3): NIASO_RS12380 (WP_008586268.1, 682 aa)
- IspH, 4-Hydroxy-3-methylbut-2-enyl diphosphate reductase IspH (COG0761; EC 1.17.7.4): NIASO_RS08040 (WP_008584528.1, 409 aa)
Not found in this genome: DAK1 (COG2376), GldA (COG0371), PksG (COG3425), HMG1 (COG1257), ERG12 (COG1577), ERG8 (COG3890), MVD1 (COG3407), Idi (COG1443)

Pathway or system: Isoprenoid biosynthesis.
